L-lysine degradation via saccharopine pathway in Aspergillus neoniger CBS 115656

Class: Amino-acid degradation. Proteins placed by automatic annotation (unreviewed entries).

Other members. Genes: BO87DRAFT_377775 (A0A318YGC8), BO87DRAFT_403637 (A0A318YWL7)
